Caspase-mediated cleavage of cytoskeletal proteins

Organism: Rattus norvegicus
Source: Reactome R-RNO-264870

Inferred computationally, by protein orthology, from the curated human pathway; names of forms and residue numbers follow that pathway's proteins.

PMID: 17254298, 12655297, 17599937

Part of: Apoptotic cleavage of cellular proteins

Steps (the source gives no order):

Step 1: Caspase-mediated cleavage of gelsolin
GSN => GSN(28-403) (Gsn) + GSN(404-782) (Gsn)
Compartment: cytosol
Enzyme or catalyst: Caspase-3, cysteine-type endopeptidase activity (EC 3.4.22.-)
Where:
  Caspase-3 = complex of 2 CASP3(29-175):CASP3(176-277)
  CASP3(29-175):CASP3(176-277) = complex of CASP3(176-277), CASP3(29-175)
PMID: 9323209, 9930654
Follows, from another pathway: Activation of caspase-3 (in Ligand-independent caspase activation via DCC); Cleavage of Procaspase-3 by the apoptosome (in Activation of caspases through apoptosome-mediated cleavage)

Step 2: Caspase-mediated cleavage of vimentin at TNLD (429)
VIM => VIM(430-466) + VIM(2-429)
Compartment: cytosol
Enzyme or catalyst: active caspase-6, cysteine-type endopeptidase activity (EC 3.4.22.-)
Where:
  active caspase-6 = complex of 2 CASP6(24-179):CASP6(194-293)
  CASP6(24-179):CASP6(194-293) = complex of CASP6(194-293), CASP6(24-179)
PMID: 10469173, 11423904

Step 3: Caspase mediated cleavage of alpha-II-Fodrin
Sptan1 => SPTAN1(1186-2472) (Sptan1) + SPTAN1(1-1185) (Sptan1)
Compartment: cytosol
Enzyme or catalyst: Caspase-3, cysteine-type endopeptidase activity (EC 3.4.22.-)
PMID: 9624143, 12655297
Follows, from another pathway: Activation of caspase-3 (in Ligand-independent caspase activation via DCC); Cleavage of Procaspase-3 by the apoptosome (in Activation of caspases through apoptosome-mediated cleavage)

Step 4: Caspase-mediated cleavage of plectin-1
PLEC => PLEC(1-2395) + PLEC(2396-4684)
Compartment: cytosol
Enzyme or catalyst: active caspase-8, cysteine-type endopeptidase activity (active unit: Caspase-8 dimer) (EC 3.4.22.-)
Where:
  active caspase-8 = complex of 2 Caspase-8 dimer
  Caspase-8 dimer = complex of CASP8(385-479), CASP8(217-374)
PMID: 10891503
Follows, from another pathway: Caspase-8 processing within TLR4 complex (in Ligand-dependent caspase activation)

Step 5: Caspase mediated cleavage of HIP-55
Sh3glb2(1-430) => Sh3glb2(362-431) + Sh3glb2(1-361)
Compartment: cytosol
Enzyme or catalyst: Caspase-3, cysteine-type endopeptidase activity (EC 3.4.22.-)
PMID: 11689006
Follows, from another pathway: Activation of caspase-3 (in Ligand-independent caspase activation via DCC); Cleavage of Procaspase-3 by the apoptosome (in Activation of caspases through apoptosome-mediated cleavage)

Step 6: Caspase-mediated cleavage of alpha adducin
ADD1 => ADD1(1-633) + ADD1(634-737)
Compartment: cytosol
Enzyme or catalyst: Caspase-3, cysteine-type endopeptidase activity (EC 3.4.22.-)
PMID: 10823823
Follows, from another pathway: Activation of caspase-3 (in Ligand-independent caspase activation via DCC); Cleavage of Procaspase-3 by the apoptosome (in Activation of caspases through apoptosome-mediated cleavage)

Step 7: Caspase-mediated cleavage of Tau
MAPT => MAPT(2-421) + MAPT(422-758)
Compartment: cytosol
Enzyme or catalyst: Caspase-3, cysteine-type endopeptidase activity (EC 3.4.22.-)
PMID: 10899937
Follows, from another pathway: Activation of caspase-3 (in Ligand-independent caspase activation via DCC); Cleavage of Procaspase-3 by the apoptosome (in Activation of caspases through apoptosome-mediated cleavage)

Step 8: Caspase mediated cleavage of vimentin at IDVD (259)
VIM => VIM(2-259) + VIM(260-466)
Compartment: cytosol
Enzyme or catalyst: active caspase-8, cysteine-type endopeptidase activity (active unit: Caspase-8 dimer) (EC 3.4.22.-)
PMID: 10469173, 11423904
Follows, from another pathway: Caspase-8 processing within TLR4 complex (in Ligand-dependent caspase activation)

Step 9: Caspase-mediated cleavage of vimentin at DSVD (85)
VIM => VIM(86-466) + VIM(2-85)
Compartment: cytosol
Enzyme or catalyst: Caspase-3, Caspase-7, cysteine-type endopeptidase activity (EC 3.4.22.-)
Where:
  Caspase-3, Caspase-7 = any of Caspase-3, Caspase-7
  Caspase-7 = complex of 2 CASP7(24-198):CASP7(207-303)
  CASP7(24-198):CASP7(207-303) = complex of CASP7(24-198), CASP7(207-303)
PMID: 10469173, 11423904
Follows, from another pathway: Activation of caspase-3 (in Ligand-independent caspase activation via DCC); Cleavage of Procaspase-3 by the apoptosome (in Activation of caspases through apoptosome-mediated cleavage); Cleavage of Procaspase-7 by the apoptosome (in Activation of caspases through apoptosome-mediated cleavage); Dissociation of Caspase-7 from DIABLO:XIAP:Caspase-7 (in SMAC(DIABLO)-mediated dissociation of IAP:caspase complexes)

Step 10: Caspase-mediated cleavage of GAS2
GAS2 => GAS2(1-279) + GAS2(280-313)
Compartment: cytosol
Enzyme or catalyst: Caspase-3, Caspase-7, cysteine-type endopeptidase activity (EC 3.4.22.-)
PMID: 10564664, 7489707
Follows, from another pathway: Activation of caspase-3 (in Ligand-independent caspase activation via DCC); Cleavage of Procaspase-3 by the apoptosome (in Activation of caspases through apoptosome-mediated cleavage); Cleavage of Procaspase-7 by the apoptosome (in Activation of caspases through apoptosome-mediated cleavage); Dissociation of Caspase-7 from DIABLO:XIAP:Caspase-7 (in SMAC(DIABLO)-mediated dissociation of IAP:caspase complexes)

Genes (12): Add1, Casp3, Casp6, Casp7, Casp8, Gas2, Gsn, Mapt, Plec, Sh3glb2, Sptan1, Vim